9913 (GEMsforTrophicLevels): Butanoate metabolism
Organism: Bos taurus
9 reactions and 19 genes.

reaction | equation | compartment | EC | gene rule | PMID
HMR_0718 | AKG + FADH2 => 2-hydroxyglutarate + FAD | cytosol | 1.1.99.2 | ENSBTAG00000015200 | -
HMR_0719 | AKG + H+ + NADH => 2-hydroxyglutarate + NAD+ | cytosol | 1.1.1.95 | PHGDH | -
HMR_1436 | acetoacetate + ATP + CoA => acetoacetyl-CoA + AMP + PPi | cytosol | 6.2.1.16 | AACS | 4073493
HMR_1434 | acetoacetyl-CoA + CoA <=> 2 acetyl-CoA | cytosol | 2.3.1.9 | ACAT2 or ENSBTAG00000009539 | 10064897, 10806397, 1121274, 11330060, 15733928, 1679347, 16927236, 17236799, 1735445, 1979337, 3194209, 6131897, 6378901, 7911016, 8241273
HMR_3163 | butyryl-CoA + FAD => crotonyl-CoA + FADH2 | mitochondria | 1.3.99.3 | LOC511425 or ACAD9 or ACADS or ACAD8 or ACADSB or ACADM or ACAD11 or ENSBTAG00000048331 | 13295225, 3597357
HMR_7709 | (R)-3-hydroxybutanoyl-CoA <=> crotonyl-CoA + H2O | mitochondria | 4.2.1.55 | ECHDC2 | -
HMR_4461 | (R)-3-hydroxybutanoate + NAD+ <=> acetoacetate + H+ + NADH | mitochondria | 1.1.1.30 | BDH1 or BDH2 | 1639787, 3355176, 3705199, 475768, 719045, 7686368, 8608144, 8679568
HMR_4604 | acetoacetyl-CoA + acetyl-CoA + H2O => CoA + H+ + HMG-CoA | peroxisome | 2.3.3.10 | HMGCS1 | 11087424, 11108725, 1358203, 7893153
HMR_5351 | 2-hydroxybutyrate + NAD+ <=> 2-oxobutyrate + H+ + NADH | cytosol | 1.1.1.27 | LDHC or UEVLD | -

Genes: ENSBTAG00000015200, PHGDH, ACAT2, ENSBTAG00000009539, AACS, LOC511425, ACAD9, ACADS, ACAD8, ACADSB, ACADM, ACAD11, ENSBTAG00000048331, BDH1, BDH2, HMGCS1, LDHC, UEVLD, ECHDC2